L-arginine biosynthesis in Verticillium nonalfalfae

Class: Amino-acid biosynthesis. Proteins placed by automatic annotation (unreviewed entries).

Sub-pathway: L-arginine from L-ornithine and carbamoyl phosphate
Step 3 of 3: argininosuccinate lyase (EC 4.3.2.1). Genes: D7B24_002043 (A0A3M9Y1K8)
  2-(N(omega)-L-arginino)succinate = fumarate + L-arginine [RHEA:24020]

Sub-pathway: N(2)-acetyl-L-ornithine from L-glutamate
Step 1 of 4: amino-acid N-acetyltransferase (EC 2.3.1.1). Genes: ARG2_2 (D7B24_008463, A0A3M9Y4Y4)
  L-glutamate + acetyl-CoA = N-acetyl-L-glutamate + CoA + H(+) [RHEA:24292]
Step 1 of 4: amino-acid N-acetyltransferase (EC 2.3.1.1); glutamate N-acetyltransferase (EC 2.3.1.35). Genes: D7B24_007880 (A0A3M9Y887)
  L-glutamate + acetyl-CoA = N-acetyl-L-glutamate + CoA + H(+) [RHEA:24292]
  N(2)-acetyl-L-ornithine + L-glutamate = N-acetyl-L-glutamate + L-ornithine [RHEA:15349]
Step 2 of 4: acetylglutamate kinase (EC 2.7.2.8). Genes: ARG6_1 (D7B24_004400, A0A3M9XVR5)
  N-acetyl-L-glutamate + ATP = N-acetyl-L-glutamyl 5-phosphate + ADP [RHEA:14629]

Not placed at a step:
Other members. Genes: ARG8 (D7B24_004198, A0A3M9XZ97), ARG6_2 (D7B24_006653, A0A3M9Y9E9), D7B24_006638 (A0A3M9YAU5)
